Regulon: Csa12g004120 targets
Species: Camelina sativa
Database: PlantRegMap
Method: promoter motif matches that lie in conserved elements or pass the FunTFBS conservation filter

Targets with a functional binding site (FunTFBS) (9):
Csa04g031230, Csa06g027840, Csa08g042970, Csa10g019210, Csa10g019220, Csa11g005890, Csa13g052680, Csa15g025160, Csa15g031920
